Predicted complex ARL2BP-ARL3-ELF1
Organism: Homo sapiens
Complex Portal accession: CPX-20395

Components:
1. ELF1 (ETS-related transcription factor Elf-1, UniProt P32519)
2. ARL3 (ADP-ribosylation factor-like protein 3, UniProt P36405)
3. ARL2BP (ADP-ribosylation factor-like protein 2-binding protein, UniProt Q9Y2Y0)

hu.MAP: huMAP3_11347.1
Evidence: machine learning method evidence used in automatic assertion (ECO:0008004)